Cholesterol biosynthesis in Takifugu bimaculatus

Class: Steroid biosynthesis. Proteins placed by automatic annotation (unreviewed entries).

Member: 7-dehydrocholesterol reductase (EC 1.3.1.21). Genes: fugu_002650 (A0A4Z2BD78)
  cholesterol + NADP(+) = 7-dehydrocholesterol + NADPH + H(+) [RHEA:23984]
  7-dehydrodesmosterol + NADPH + H(+) = desmosterol + NADP(+) [RHEA:46740]
Other members. Genes: fugu_009311 (A0A4Z2AY92), fugu_017279 (A0A4Z2BT63)
